Organism: Fragaria vesca
Source: MapMan bin assignment (PLAZA 5.0)

Main pathway (6):
FvH4_6g12980, FvH4_6g25150, FvH4_7g06311, FvH4_7g06312, FvH4_7g21760, FvH4_7g23420

Alternative pathway (1):
FvH4_3g05240

MapMan bin: Amino acid metabolism > biosynthesis > glutamate family > glutamate-derived amino acids > proline
Identifier: 4.1.1.1.4
Parent bin: Amino acid metabolism > biosynthesis > glutamate family > glutamate-derived amino acids
Child terms with annotated genes: Amino acid metabolism > biosynthesis > glutamate family > glutamate-derived amino acids > proline > main pathway (6); Amino acid metabolism > biosynthesis > glutamate family > glutamate-derived amino acids > proline > alternative pathway (1)
